NAD(+) biosynthesis in Thermoactinomyces mirandus

Class: Cofactor biosynthesis. Proteins placed by automatic annotation (unreviewed entries).

Sub-pathway: iminoaspartate from L-aspartate (oxidase route)
Step 1 of 1: L-aspartate oxidase (EC 1.4.3.16). Genes: H2C83_04160 (A0A7W1XQR9)
  L-aspartate + O2 = iminosuccinate + H2O2 [RHEA:25876]

Sub-pathway: nicotinate D-ribonucleotide from nicotinate
Step 1 of 1: nicotinate phosphoribosyltransferase (EC 6.3.4.21). Genes: H2C83_15935 (A0A7W1XUY2)
  5-phospho-alpha-D-ribose 1-diphosphate + nicotinate + ATP + H2O = nicotinate beta-D-ribonucleotide + ADP + phosphate + diphosphate [RHEA:36163]

Sub-pathway: quinolinate from iminoaspartate
Step 1 of 1: quinolinate synthase (EC 2.5.1.72). Genes: nadA (H2C83_04150, A0A7W1XR04)
  iminosuccinate + dihydroxyacetone phosphate = quinolinate + phosphate + 2 H2O + H(+) [RHEA:25888]

Sub-pathway: nicotinate D-ribonucleotide from quinolinate
Step 1 of 1: nicotinate-nucleotide diphosphorylase (carboxylating) (EC 2.4.2.19). Genes: nadC (H2C83_04155, A0A7W1XQQ3)
  nicotinate beta-D-ribonucleotide + CO2 + diphosphate = quinolinate + 5-phospho-alpha-D-ribose 1-diphosphate + 2 H(+) [RHEA:12733]

Sub-pathway: deamido-NAD(+) from nicotinate D-ribonucleotide
Step 1 of 1: nicotinate-nucleotide adenylyltransferase (EC 2.7.7.18). Genes: nadD (H2C83_00340, A0A7W1XPJ9)
  nicotinate beta-D-ribonucleotide + ATP + H(+) = deamido-NAD(+) + diphosphate [RHEA:22860]

Sub-pathway: NAD(+) from deamido-NAD(+) (ammonia route)
Step 1 of 1: NAD(+) synthase (EC 6.3.1.5). Genes: nadE (H2C83_00505, A0A7W1XPH7)
  deamido-NAD(+) + NH4(+) + ATP = AMP + diphosphate + NAD(+) + H(+) [RHEA:21188]
